L-homocysteine biosynthesis in Parahoeflea olei

Class: Amino-acid biosynthesis. Proteins placed by automatic annotation (unreviewed entries).

Sub-pathway: L-homocysteine from S-adenosyl-L-homocysteine
Step 1 of 1: adenosylhomocysteinase (EC 3.13.2.1). Genes: ahcY (AWJ14_12580, A0A1C1YRB1)
  S-adenosyl-L-homocysteine + H2O = L-homocysteine + adenosine [RHEA:21708]
